L-serine biosynthesis in Chondromyces crocatus

Class: Amino-acid biosynthesis. Proteins placed by automatic annotation (unreviewed entries).

Sub-pathway: L-serine from 3-phospho-D-glycerate
Step 2 of 3: phosphoserine transaminase (EC 2.6.1.52). Genes: serC (CMC5_040100, A0A0K1EG80)
  O-phospho-L-serine + 2-oxoglutarate = 3-phosphooxypyruvate + L-glutamate [RHEA:14329]
  4-(phosphooxy)-L-threonine + 2-oxoglutarate = (R)-3-hydroxy-2-oxo-4-phosphooxybutanoate + L-glutamate [RHEA:16573]
